Regulon: LOC103856038 targets (part 1 of 3)
Species: Brassica rapa
Database: PlantRegMap

Genes with the motif in their promoter (5278):
LOC103249141, LOC103249158, LOC103827505, LOC103827515, LOC103827523, LOC103827526, LOC103827529, LOC103827533, LOC103827543, LOC103827555, LOC103827573, LOC103827583, LOC103827596, LOC103827597, LOC103827600, LOC103827604, LOC103827606, LOC103827608, LOC103827609, LOC103827611, LOC103827616, LOC103827626, LOC103827627, LOC103827634, LOC103827663,
LOC103827664, LOC103827676, LOC103827714, LOC103827721, LOC103827735, LOC103827741, LOC103827745, LOC103827748, LOC103827751, LOC103827790, LOC103827799, LOC103827803, LOC103827807, LOC103827810, LOC103827829, LOC103827837, LOC103827860, LOC103827885, LOC103827900, LOC103827924, LOC103827937, LOC103827938, LOC103827950, LOC103827954, LOC103827958,
LOC103827961, LOC103827973, LOC103827986, LOC103827987, LOC103827989, LOC103828023, LOC103828031, LOC103828035, LOC103828051, LOC103828059, LOC103828067, LOC103828081, LOC103828093, LOC103828105, LOC103828113, LOC103828129, LOC103828133, LOC103828137, LOC103828169, LOC103828172, LOC103828184, LOC103828188, LOC103828200, LOC103828201, LOC103828213,
LOC103828218, LOC103828227, LOC103828240, LOC103828242, LOC103828266, LOC103828276, LOC103828284, LOC103828343, LOC103828346, LOC103828358, LOC103828365, LOC103828374, LOC103828383, LOC103828391, LOC103828393, LOC103828407, LOC103828410, LOC103828420, LOC103828421, LOC103828437, LOC103828441, LOC103828459, LOC103828477, LOC103828485, LOC103828486,
LOC103828498, LOC103828507, LOC103828513, LOC103828545, LOC103828547, LOC103828548, LOC103828553, LOC103828555, LOC103828558, LOC103828568, LOC103828579, LOC103828585, LOC103828592, LOC103828635, LOC103828637, LOC103828652, LOC103828669, LOC103828678, LOC103828730, LOC103828733, LOC103828741, LOC103828752, LOC103828779, LOC103828789, LOC103828796,
LOC103828800, LOC103828814, LOC103828817, LOC103828822, LOC103828829, LOC103828831, LOC103828834, LOC103828836, LOC103828837, LOC103828838, LOC103828846, LOC103828855, LOC103828868, LOC103828885, LOC103828895, LOC103828901, LOC103828909, LOC103828914, LOC103828920, LOC103828928, LOC103828930, LOC103828945, LOC103828955, LOC103828964, LOC103828972,
LOC103828995, LOC103829012, LOC103829037, LOC103829038, LOC103829042, LOC103829063, LOC103829064, LOC103829069, LOC103829075, LOC103829077, LOC103829081, LOC103829085, LOC103829086, LOC103829097, LOC103829111, LOC103829116, LOC103829119, LOC103829121, LOC103829125, LOC103829140, LOC103829143, LOC103829148, LOC103829151, LOC103829152, LOC103829164,
LOC103829196, LOC103829200, LOC103829201, LOC103829209, LOC103829215, LOC103829232, LOC103829261, LOC103829275, LOC103829276, LOC103829277, LOC103829297, LOC103829304, LOC103829313, LOC103829334, LOC103829368, LOC103829371, LOC103829381, LOC103829394, LOC103829396, LOC103829421, LOC103829424, LOC103829425, LOC103829432, LOC103829453, LOC103829455,
LOC103829456, LOC103829460, LOC103829486, LOC103829498, LOC103829500, LOC103829517, LOC103829518, LOC103829522, LOC103829527, LOC103829530, LOC103829545, LOC103829546, LOC103829554, LOC103829558, LOC103829574, LOC103829599, LOC103829606, LOC103829609, LOC103829617, LOC103829630, LOC103829636, LOC103829648, LOC103829668, LOC103829671, LOC103829681,
LOC103829702, LOC103829705, LOC103829718, LOC103829751, LOC103829770, LOC103829804, LOC103829810, LOC103829826, LOC103829828, LOC103829841, LOC103829876, LOC103829893, LOC103829899, LOC103829903, LOC103829910, LOC103829929, LOC103829941, LOC103829942, LOC103829952, LOC103829960, LOC103829976, LOC103829989, LOC103830012, LOC103830052, LOC103830064,
LOC103830065, LOC103830088, LOC103830093, LOC103830102, LOC103830124, LOC103830126, LOC103830135, LOC103830139, LOC103830141, LOC103830144, LOC103830146, LOC103830161, LOC103830172, LOC103830178, LOC103830196, LOC103830210, LOC103830233, LOC103830254, LOC103830271, LOC103830281, LOC103830282, LOC103830284, LOC103830295, LOC103830304, LOC103830312,
LOC103830322, LOC103830329, LOC103830343, LOC103830344, LOC103830365, LOC103830367, LOC103830370, LOC103830372, LOC103830373, LOC103830384, LOC103830386, LOC103830395, LOC103830397, LOC103830398, LOC103830399, LOC103830401, LOC103830438, LOC103830444, LOC103830447, LOC103830448, LOC103830450, LOC103830483, LOC103830492, LOC103830501, LOC103830504,
LOC103830505, LOC103830509, LOC103830527, LOC103830543, LOC103830564, LOC103830579, LOC103830590, LOC103830592, LOC103830608, LOC103830620, LOC103830622, LOC103830632, LOC103830635, LOC103830654, LOC103830661, LOC103830685, LOC103830690, LOC103830695, LOC103830697, LOC103830713, LOC103830723, LOC103830725, LOC103830728, LOC103830735, LOC103830755,
LOC103830759, LOC103830761, LOC103830762, LOC103830787, LOC103830805, LOC103830806, LOC103830808, LOC103830825, LOC103830832, LOC103830834, LOC103830844, LOC103830856, LOC103830860, LOC103830872, LOC103830873, LOC103830938, LOC103830945, LOC103830973, LOC103830980, LOC103830982, LOC103830986, LOC103830987, LOC103831007, LOC103831018, LOC103831019,
LOC103831023, LOC103831031, LOC103831033, LOC103831034, LOC103831039, LOC103831049, LOC103831053, LOC103831080, LOC103831094, LOC103831098, LOC103831113, LOC103831116, LOC103831150, LOC103831153, LOC103831165, LOC103831173, LOC103831182, LOC103831220, LOC103831242, LOC103831244, LOC103831259, LOC103831268, LOC103831273, LOC103831275, LOC103831282,
LOC103831287, LOC103831288, LOC103831299, LOC103831307, LOC103831316, LOC103831326, LOC103831330, LOC103831331, LOC103831342, LOC103831356, LOC103831376, LOC103831393, LOC103831396, LOC103831397, LOC103831403, LOC103831409, LOC103831411, LOC103831424, LOC103831429, LOC103831442, LOC103831453, LOC103831463, LOC103831493, LOC103831496, LOC103831500,
LOC103831501, LOC103831504, LOC103831508, LOC103831514, LOC103831542, LOC103831544, LOC103831554, LOC103831560, LOC103831575, LOC103831576, LOC103831595, LOC103831638, LOC103831639, LOC103831648, LOC103831658, LOC103831668, LOC103831670, LOC103831682, LOC103831683, LOC103831688, LOC103831693, LOC103831694, LOC103831697, LOC103831704, LOC103831713,
LOC103831717, LOC103831720, LOC103831733, LOC103831756, LOC103831758, LOC103831780, LOC103831784, LOC103831793, LOC103831803, LOC103831810, LOC103831819, LOC103831824, LOC103831831, LOC103831849, LOC103831860, LOC103831863, LOC103831867, LOC103831868, LOC103831878, LOC103831880, LOC103831881, LOC103831886, LOC103831890, LOC103831899, LOC103831905,
LOC103831906, LOC103831909, LOC103831910, LOC103831911, LOC103831919, LOC103831920, LOC103831940, LOC103831954, LOC103831974, LOC103831978, LOC103831979, LOC103831986, LOC103832011, LOC103832014, LOC103832015, LOC103832016, LOC103832026, LOC103832028, LOC103832043, LOC103832059, LOC103832060, LOC103832066, LOC103832070, LOC103832089, LOC103832092,
LOC103832104, LOC103832115, LOC103832118, LOC103832148, LOC103832165, LOC103832170, LOC103832171, LOC103832177, LOC103832181, LOC103832189, LOC103832200, LOC103832204, LOC103832205, LOC103832216, LOC103832220, LOC103832226, LOC103832231, LOC103832232, LOC103832233, LOC103832234, LOC103832242, LOC103832258, LOC103832276, LOC103832299, LOC103832310,
LOC103832311, LOC103832340, LOC103832342, LOC103832347, LOC103832353, LOC103832354, LOC103832365, LOC103832366, LOC103832368, LOC103832375, LOC103832379, LOC103832383, LOC103832392, LOC103832397, LOC103832425, LOC103832427, LOC103832441, LOC103832446, LOC103832455, LOC103832457, LOC103832461, LOC103832466, LOC103832474, LOC103832494, LOC103832504,
LOC103832516, LOC103832521, LOC103832527, LOC103832530, LOC103832531, LOC103832534, LOC103832540, LOC103832556, LOC103832557, LOC103832579, LOC103832591, LOC103832595, LOC103832610, LOC103832642, LOC103832648, LOC103832673, LOC103832712, LOC103832713, LOC103832720, LOC103832727, LOC103832734, LOC103832747, LOC103832762, LOC103832764, LOC103832766,
LOC103832768, LOC103832772, LOC103832776, LOC103832789, LOC103832805, LOC103832815, LOC103832827, LOC103832834, LOC103832835, LOC103832837, LOC103832839, LOC103832847, LOC103832858, LOC103832866, LOC103832871, LOC103832873, LOC103832876, LOC103832880, LOC103832884, LOC103832915, LOC103832918, LOC103832949, LOC103832954, LOC103832959, LOC103832965,
LOC103832970, LOC103832972, LOC103832998, LOC103833011, LOC103833031, LOC103833039, LOC103833047, LOC103833065, LOC103833076, LOC103833079, LOC103833088, LOC103833089, LOC103833093, LOC103833094, LOC103833109, LOC103833110, LOC103833151, LOC103833161, LOC103833164, LOC103833166, LOC103833167, LOC103833168, LOC103833181, LOC103833187, LOC103833190,
LOC103833194, LOC103833218, LOC103833222, LOC103833244, LOC103833282, LOC103833290, LOC103833304, LOC103833309, LOC103833316, LOC103833325, LOC103833332, LOC103833361, LOC103833371, LOC103833388, LOC103833399, LOC103833400, LOC103833405, LOC103833413, LOC103833414, LOC103833420, LOC103833482, LOC103833503, LOC103833508, LOC103833521, LOC103833522,
LOC103833528, LOC103833541, LOC103833543, LOC103833554, LOC103833566, LOC103833577, LOC103833578, LOC103833599, LOC103833616, LOC103833650, LOC103833663, LOC103833667, LOC103833675, LOC103833677, LOC103833684, LOC103833699, LOC103833701, LOC103833703, LOC103833728, LOC103833737, LOC103833738, LOC103833739, LOC103833745, LOC103833764, LOC103833782,
LOC103833798, LOC103833804, LOC103833805, LOC103833810, LOC103833813, LOC103833827, LOC103833828, LOC103833834, LOC103833848, LOC103833886, LOC103833891, LOC103833892, LOC103833896, LOC103833900, LOC103833903, LOC103833905, LOC103833941, LOC103833942, LOC103833955, LOC103833973, LOC103833979, LOC103833982, LOC103833984, LOC103833989, LOC103834007,
LOC103834009, LOC103834020, LOC103834029, LOC103834031, LOC103834037, LOC103834038, LOC103834041, LOC103834044, LOC103834047, LOC103834062, LOC103834075, LOC103834083, LOC103834090, LOC103834099, LOC103834101, LOC103834105, LOC103834111, LOC103834112, LOC103834113, LOC103834121, LOC103834128, LOC103834134, LOC103834135, LOC103834139, LOC103834142,
LOC103834156, LOC103834183, LOC103834191, LOC103834192, LOC103834203, LOC103834204, LOC103834206, LOC103834207, LOC103834208, LOC103834209, LOC103834212, LOC103834214, LOC103834220, LOC103834230, LOC103834253, LOC103834277, LOC103834312, LOC103834332, LOC103834366, LOC103834372, LOC103834385, LOC103834389, LOC103834396, LOC103834400, LOC103834407,
LOC103834426, LOC103834440, LOC103834441, LOC103834443, LOC103834455, LOC103834465, LOC103834476, LOC103834492, LOC103834506, LOC103834517, LOC103834528, LOC103834529, LOC103834533, LOC103834543, LOC103834566, LOC103834589, LOC103834620, LOC103834622, LOC103834625, LOC103834649, LOC103834650, LOC103834661, LOC103834664, LOC103834672, LOC103834685,
LOC103834696, LOC103834700, LOC103834702, LOC103834716, LOC103834721, LOC103834752, LOC103834759, LOC103834772, LOC103834778, LOC103834789, LOC103834790, LOC103834791, LOC103834814, LOC103834821, LOC103834833, LOC103834838, LOC103834853, LOC103834858, LOC103834865, LOC103834876, LOC103834884, LOC103834900, LOC103834923, LOC103834935, LOC103834945,
LOC103834960, LOC103834963, LOC103834966, LOC103834981, LOC103834982, LOC103834984, LOC103835018, LOC103835025, LOC103835029, LOC103835051, LOC103835057, LOC103835094, LOC103835101, LOC103835103, LOC103835104, LOC103835112, LOC103835118, LOC103835133, LOC103835147, LOC103835148, LOC103835155, LOC103835161, LOC103835170, LOC103835171, LOC103835172,
LOC103835177, LOC103835183, LOC103835186, LOC103835189, LOC103835201, LOC103835203, LOC103835204, LOC103835208, LOC103835209, LOC103835220, LOC103835235, LOC103835238, LOC103835240, LOC103835242, LOC103835252, LOC103835258, LOC103835267, LOC103835280, LOC103835288, LOC103835301, LOC103835303, LOC103835315, LOC103835316, LOC103835339, LOC103835346,
LOC103835372, LOC103835373, LOC103835393, LOC103835398, LOC103835400, LOC103835408, LOC103835431, LOC103835452, LOC103835454, LOC103835470, LOC103835474, LOC103835476, LOC103835484, LOC103835485, LOC103835490, LOC103835501, LOC103835509, LOC103835524, LOC103835526, LOC103835545, LOC103835558, LOC103835566, LOC103835583, LOC103835588, LOC103835610,
LOC103835626, LOC103835629, LOC103835652, LOC103835666, LOC103835706, LOC103835739, LOC103835740, LOC103835754, LOC103835767, LOC103835768, LOC103835791, LOC103835800, LOC103835820, LOC103835821, LOC103835823, LOC103835830, LOC103835831, LOC103835849, LOC103835853, LOC103835855, LOC103835863, LOC103835868, LOC103835874, LOC103835892, LOC103835895,
LOC103835899, LOC103835901, LOC103835904, LOC103835917, LOC103835923, LOC103835935, LOC103835941, LOC103835951, LOC103835965, LOC103835967, LOC103835988, LOC103835997, LOC103836005, LOC103836011, LOC103836016, LOC103836017, LOC103836025, LOC103836037, LOC103836038, LOC103836044, LOC103836045, LOC103836051, LOC103836054, LOC103836060, LOC103836066,
LOC103836085, LOC103836086, LOC103836138, LOC103836140, LOC103836159, LOC103836163, LOC103836167, LOC103836177, LOC103836198, LOC103836202, LOC103836204, LOC103836205, LOC103836207, LOC103836208, LOC103836249, LOC103836259, LOC103836281, LOC103836282, LOC103836284, LOC103836297, LOC103836357, LOC103836358, LOC103836375, LOC103836416, LOC103836432,
LOC103836433, LOC103836440, LOC103836441, LOC103836448, LOC103836455, LOC103836464, LOC103836489, LOC103836490, LOC103836491, LOC103836496, LOC103836498, LOC103836504, LOC103836512, LOC103836513, LOC103836514, LOC103836534, LOC103836537, LOC103836565, LOC103836590, LOC103836595, LOC103836599, LOC103836609, LOC103836630, LOC103836632, LOC103836634,
LOC103836636, LOC103836638, LOC103836645, LOC103836669, LOC103836697, LOC103836703, LOC103836716, LOC103836718, LOC103836719, LOC103836729, LOC103836740, LOC103836765, LOC103836786, LOC103836789, LOC103836797, LOC103836848, LOC103836853, LOC103836864, LOC103836870, LOC103836872, LOC103836876, LOC103836878, LOC103836892, LOC103836893, LOC103836897,
LOC103836898, LOC103836907, LOC103836910, LOC103836924, LOC103836934, LOC103836944, LOC103836946, LOC103836951, LOC103836952, LOC103836977, LOC103836983, LOC103836985, LOC103836994, LOC103837007, LOC103837029, LOC103837031, LOC103837051, LOC103837052, LOC103837075, LOC103837076, LOC103837077, LOC103837083, LOC103837090, LOC103837106, LOC103837110,
LOC103837117, LOC103837122, LOC103837129, LOC103837134, LOC103837138, LOC103837140, LOC103837142, LOC103837163, LOC103837176, LOC103837186, LOC103837187, LOC103837205, LOC103837226, LOC103837231, LOC103837239, LOC103837265, LOC103837266, LOC103837277, LOC103837279, LOC103837307, LOC103837310, LOC103837315, LOC103837320, LOC103837321, LOC103837330,
LOC103837345, LOC103837365, LOC103837367, LOC103837369, LOC103837370, LOC103837377, LOC103837399, LOC103837405, LOC103837413, LOC103837434, LOC103837459, LOC103837473, LOC103837476, LOC103837477, LOC103837479, LOC103837482, LOC103837485, LOC103837486, LOC103837503, LOC103837505, LOC103837509, LOC103837518, LOC103837525, LOC103837540, LOC103837543,
LOC103837564, LOC103837571, LOC103837581, LOC103837601, LOC103837602, LOC103837603, LOC103837606, LOC103837608, LOC103837610, LOC103837613, LOC103837635, LOC103837638, LOC103837667, LOC103837669, LOC103837670, LOC103837677, LOC103837692, LOC103837704, LOC103837711, LOC103837717, LOC103837721, LOC103837724, LOC103837725, LOC103837736, LOC103837738,
LOC103837742, LOC103837748, LOC103837760, LOC103837776, LOC103837787, LOC103837818, LOC103837839, LOC103837844, LOC103837845, LOC103837847, LOC103837852, LOC103837868, LOC103837871, LOC103837897, LOC103837904, LOC103837905, LOC103837923, LOC103837929, LOC103837936, LOC103837950, LOC103837956, LOC103837957, LOC103837961, LOC103837970, LOC103837971,
LOC103837974, LOC103837976, LOC103837997, LOC103838005, LOC103838009, LOC103838017, LOC103838018, LOC103838020, LOC103838039, LOC103838043, LOC103838059, LOC103838069, LOC103838079, LOC103838083, LOC103838095, LOC103838115, LOC103838116, LOC103838125, LOC103838139, LOC103838140, LOC103838144, LOC103838155, LOC103838164, LOC103838178, LOC103838196,
LOC103838203, LOC103838204, LOC103838205, LOC103838210, LOC103838212, LOC103838223, LOC103838227, LOC103838233, LOC103838234, LOC103838238, LOC103838240, LOC103838253, LOC103838256, LOC103838257, LOC103838263, LOC103838288, LOC103838294, LOC103838295, LOC103838297, LOC103838299, LOC103838305, LOC103838310, LOC103838328, LOC103838335, LOC103838340,
LOC103838345, LOC103838362, LOC103838370, LOC103838382, LOC103838394, LOC103838416, LOC103838459, LOC103838477, LOC103838487, LOC103838495, LOC103838502, LOC103838512, LOC103838518, LOC103838534, LOC103838559, LOC103838572, LOC103838577, LOC103838580, LOC103838603, LOC103838606, LOC103838620, LOC103838652, LOC103838659, LOC103838669, LOC103838684,
LOC103838686, LOC103838718, LOC103838719, LOC103838763, LOC103838767, LOC103838786, LOC103838796, LOC103838804, LOC103838809, LOC103838812, LOC103838816, LOC103838837, LOC103838853, LOC103838856, LOC103838881, LOC103838896, LOC103838908, LOC103838914, LOC103838946, LOC103838947, LOC103838956, LOC103838958, LOC103838959, LOC103838980, LOC103839021,
LOC103839029, LOC103839030, LOC103839039, LOC103839040, LOC103839046, LOC103839051, LOC103839052, LOC103839055, LOC103839067, LOC103839068, LOC103839075, LOC103839090, LOC103839096, LOC103839105, LOC103839107, LOC103839108, LOC103839127, LOC103839154, LOC103839155, LOC103839161, LOC103839169, LOC103839174, LOC103839188, LOC103839189, LOC103839197,
LOC103839198, LOC103839200, LOC103839205, LOC103839234, LOC103839236, LOC103839241, LOC103839260, LOC103839263, LOC103839265, LOC103839270, LOC103839312, LOC103839313, LOC103839321, LOC103839324, LOC103839325, LOC103839364, LOC103839366, LOC103839367, LOC103839370, LOC103839436, LOC103839449, LOC103839464, LOC103839476, LOC103839489, LOC103839501,
LOC103839511, LOC103839514, LOC103839524, LOC103839532, LOC103839533, LOC103839539, LOC103839555, LOC103839565, LOC103839574, LOC103839604, LOC103839619, LOC103839622, LOC103839644, LOC103839659, LOC103839660, LOC103839661, LOC103839669, LOC103839671, LOC103839677, LOC103839679, LOC103839688, LOC103839699, LOC103839709, LOC103839710, LOC103839717,
LOC103839718, LOC103839722, LOC103839723, LOC103839735, LOC103839746, LOC103839760, LOC103839762, LOC103839763, LOC103839768, LOC103839770, LOC103839777, LOC103839780, LOC103839804, LOC103839813, LOC103839815, LOC103839825, LOC103839870, LOC103839884, LOC103839892, LOC103839903, LOC103839906, LOC103839928, LOC103839946, LOC103839949, LOC103840000,
LOC103840007, LOC103840013, LOC103840022, LOC103840023, LOC103840033, LOC103840034, LOC103840058, LOC103840066, LOC103840067, LOC103840088, LOC103840096, LOC103840119, LOC103840138, LOC103840142, LOC103840153, LOC103840154, LOC103840155, LOC103840163, LOC103840164, LOC103840168, LOC103840171, LOC103840179, LOC103840181, LOC103840185, LOC103840190,
LOC103840210, LOC103840211, LOC103840219, LOC103840255, LOC103840263, LOC103840269, LOC103840326, LOC103840340, LOC103840342, LOC103840360, LOC103840369, LOC103840391, LOC103840392, LOC103840397, LOC103840406, LOC103840428, LOC103840431, LOC103840442, LOC103840453, LOC103840487, LOC103840489, LOC103840494, LOC103840507, LOC103840509, LOC103840520,
LOC103840525, LOC103840535, LOC103840553, LOC103840570, LOC103840585, LOC103840607, LOC103840618, LOC103840620, LOC103840621, LOC103840623, LOC103840630, LOC103840646, LOC103840670, LOC103840671, LOC103840676, LOC103840678, LOC103840683, LOC103840688, LOC103840710, LOC103840715, LOC103840717, LOC103840723, LOC103840729, LOC103840754, LOC103840772,
LOC103840799, LOC103840802, LOC103840805, LOC103840828, LOC103840845, LOC103840849, LOC103840855, LOC103840888, LOC103840891, LOC103840892, LOC103840900, LOC103840906, LOC103840922, LOC103840925, LOC103840945, LOC103840963, LOC103840966, LOC103840970, LOC103840971, LOC103840977, LOC103840978, LOC103840986, LOC103840994, LOC103841026, LOC103841030,
LOC103841032, LOC103841052, LOC103841053, LOC103841057, LOC103841058, LOC103841059, LOC103841073, LOC103841075, LOC103841081, LOC103841086, LOC103841092, LOC103841104, LOC103841107, LOC103841116, LOC103841121, LOC103841125, LOC103841129, LOC103841130, LOC103841131, LOC103841149, LOC103841150, LOC103841155, LOC103841157, LOC103841159, LOC103841160,
LOC103841163, LOC103841166, LOC103841169, LOC103841170, LOC103841175, LOC103841176, LOC103841194, LOC103841209, LOC103841210, LOC103841214, LOC103841216, LOC103841222, LOC103841232, LOC103841233, LOC103841248, LOC103841283, LOC103841284, LOC103841285, LOC103841286, LOC103841308, LOC103841311, LOC103841319, LOC103841346, LOC103841360, LOC103841361,
LOC103841366, LOC103841367, LOC103841368, LOC103841391, LOC103841394, LOC103841396, LOC103841409, LOC103841415, LOC103841437, LOC103841446, LOC103841454, LOC103841462, LOC103841466, LOC103841469, LOC103841503, LOC103841507, LOC103841511, LOC103841515, LOC103841528, LOC103841529, LOC103841550, LOC103841551, LOC103841554, LOC103841557, LOC103841579,
LOC103841599, LOC103841624, LOC103841647, LOC103841649, LOC103841652, LOC103841656, LOC103841661, LOC103841669, LOC103841672, LOC103841675, LOC103841689, LOC103841694, LOC103841699, LOC103841705, LOC103841706, LOC103841707, LOC103841722, LOC103841727, LOC103841739, LOC103841740, LOC103841744, LOC103841749, LOC103841764, LOC103841773, LOC103841785,
LOC103841786, LOC103841801, LOC103841802, LOC103841808, LOC103841818, LOC103841840, LOC103841842, LOC103841843, LOC103841853, LOC103841858, LOC103841897, LOC103841908, LOC103841911, LOC103841919, LOC103841921, LOC103841927, LOC103841929, LOC103841933, LOC103841935, LOC103841948, LOC103841960, LOC103841977, LOC103841979, LOC103841986, LOC103842040,
LOC103842045, LOC103842050, LOC103842054, LOC103842061, LOC103842067, LOC103842068, LOC103842082, LOC103842090, LOC103842092, LOC103842098, LOC103842105, LOC103842108, LOC103842112, LOC103842116, LOC103842117, LOC103842129, LOC103842144, LOC103842166, LOC103842167, LOC103842175, LOC103842177, LOC103842178, LOC103842183, LOC103842190, LOC103842191,
LOC103842199, LOC103842200, LOC103842207, LOC103842212, LOC103842224, LOC103842242, LOC103842244, LOC103842254, LOC103842255, LOC103842257, LOC103842276, LOC103842277, LOC103842278, LOC103842281, LOC103842282, LOC103842283, LOC103842288, LOC103842290, LOC103842296, LOC103842297, LOC103842298, LOC103842303, LOC103842306, LOC103842315, LOC103842317,
LOC103842333, LOC103842338, LOC103842348, LOC103842355, LOC103842358, LOC103842360, LOC103842361, LOC103842378, LOC103842382, LOC103842429, LOC103842441, LOC103842443, LOC103842458, LOC103842474, LOC103842479, LOC103842486, LOC103842487, LOC103842497, LOC103842498, LOC103842499, LOC103842508, LOC103842514, LOC103842525, LOC103842529, LOC103842541,
LOC103842542, LOC103842550, LOC103842559, LOC103842575, LOC103842581, LOC103842584, LOC103842588, LOC103842595, LOC103842619, LOC103842628, LOC103842629, LOC103842631, LOC103842676, LOC103842684, LOC103842685, LOC103842686, LOC103842689, LOC103842690, LOC103842696, LOC103842698, LOC103842707, LOC103842709, LOC103842716, LOC103842721, LOC103842730,
LOC103842738, LOC103842740, LOC103842746, LOC103842749, LOC103842759, LOC103842762, LOC103842765, LOC103842771, LOC103842777, LOC103842782, LOC103842785, LOC103842792, LOC103842794, LOC103842811, LOC103842832, LOC103842833, LOC103842850, LOC103842855, LOC103842862, LOC103842865, LOC103842872, LOC103842873, LOC103842879, LOC103842881, LOC103842896,
LOC103842904, LOC103842928, LOC103842935, LOC103842938, LOC103842952, LOC103842954, LOC103842981, LOC103842984, LOC103842990, LOC103842991, LOC103842992, LOC103842997, LOC103843002, LOC103843008, LOC103843017, LOC103843027, LOC103843028, LOC103843042, LOC103843051, LOC103843061, LOC103843086, LOC103843095, LOC103843098, LOC103843100, LOC103843113,
LOC103843126, LOC103843143, LOC103843146, LOC103843155, LOC103843172, LOC103843177, LOC103843180, LOC103843186, LOC103843204, LOC103843217, LOC103843244, LOC103843258, LOC103843264, LOC103843266, LOC103843274, LOC103843275, LOC103843282, LOC103843319, LOC103843330, LOC103843332, LOC103843343, LOC103843350, LOC103843356, LOC103843375, LOC103843376,
LOC103843418, LOC103843424, LOC103843432, LOC103843434, LOC103843438, LOC103843442, LOC103843447, LOC103843448, LOC103843463, LOC103843464, LOC103843468, LOC103843488, LOC103843496, LOC103843497, LOC103843500, LOC103843515, LOC103843518, LOC103843519, LOC103843528, LOC103843535, LOC103843541, LOC103843547, LOC103843548, LOC103843550, LOC103843557,
LOC103843560, LOC103843566, LOC103843588, LOC103843589, LOC103843591, LOC103843593, LOC103843594, LOC103843598, LOC103843612, LOC103843630, LOC103843633, LOC103843638, LOC103843643, LOC103843649, LOC103843654, LOC103843666, LOC103843670, LOC103843671, LOC103843672, LOC103843674, LOC103843679, LOC103843681, LOC103843691, LOC103843692, LOC103843700,
LOC103843705, LOC103843706, LOC103843707, LOC103843720, LOC103843721, LOC103843738, LOC103843752, LOC103843753, LOC103843760, LOC103843765, LOC103843771, LOC103843775, LOC103843805, LOC103843811, LOC103843814, LOC103843815, LOC103843816, LOC103843818, LOC103843819, LOC103843827, LOC103843828, LOC103843854, LOC103843855, LOC103843869, LOC103843887
